AGORA2 Mycobacterium abscessus subsp bolletii BD: CoA synthesis
Organism: Mycobacterium abscessus subsp bolletii BD
11 reactions and 11 genes.
Reactions are grouped by the subsystem they have in other AGORA2 strains.

reaction | equation | compartment | EC | gene rule | PMID
acyl-carrier protein synthase | apoprotein + CoA -> acyl carrier protein + H+ + adenosine 3,5-bismonophosphate(4-) | cytoplasm | 2.7.8.7 | Mycobacterium_abscessus_subsp_bolletii_BD__.RAST.CDS.1546 | -
3-methyl-2-oxobutanoate hydroxymethyltransferase | 3-methyl-2-oxobutanoate + H2O + 5,10-Methylenetetrahydrofolate -> 2-Dehydropantoate + 5,6,7,8-Tetrahydrofolate | cytoplasm | 2.1.2.11 | 1091046.3.1804.peg | -
2-dehydropantoate 2-reductase | 2-Dehydropantoate + H+ + NADPH -> NADP+ + (R)-Pantoate | cytoplasm | 1.1.1.169 | 1091046.3.2755.peg or 1091046.3.4398.peg | -
pantothenate synthase | beta-alanine + ATP + (R)-Pantoate -> AMP + H+ + (R)-Pantothenate + Diphosphate | cytoplasm | 6.3.2.1 | 1091046.3.442.peg | -
Pantothenate Kinase | ATP + (R)-Pantothenate -> D-4-Phosphopantothenate + ADP + H+ | cytoplasm | 2.7.1.33 | 1091046.3.1221_7.peg or 1091046.3.444_9.peg | -
Phosphopantothenate-Cysteine Ligase | D-4-Phosphopantothenate + ATP + L-cysteine -> N-((R)-4-Phosphopantothenoyl)-L-cysteine + AMP + H+ + Diphosphate | cytoplasm | 6.3.2.-, 6.3.2.5 | Mycobacterium_abscessus_subsp_bolletii_BD__.RAST.CDS.2708 | -
Phosphopantothenoylcysteine Decarboxylase | N-((R)-4-Phosphopantothenoyl)-L-cysteine + H+ -> CO2 + Pantetheine 4-phosphate | cytoplasm | 4.1.1.36 | 1091046.3.2664.peg | -
Phosphopantetheine Adenylyltransferase (Ec 2.7.7.3) | ATP + H+ + Pantetheine 4-phosphate -> Dephospho-CoA + Diphosphate | cytoplasm | - | 1091046.3.3129_15.peg | -
Dephospho Coenzyme A Kinase | ATP + Dephospho-CoA -> ADP + CoA + H+ | cytoplasm | 2.7.1.24 | 1091046.3.2136_12.peg | -
ATP:Pantothenate 4-Phosphotransferase | ATP + pantetheine <-> ADP + H+ + Pantetheine 4-phosphate | cytoplasm | 2.7.1.33 | 1091046.3.1221_7.peg or 1091046.3.444_9.peg | -
(R)-4-Phosphopantothenate:L-Cysteine Ligase Ec:6.3.2.5 | D-4-Phosphopantothenate + CTP + L-cysteine -> N-((R)-4-Phosphopantothenoyl)-L-cysteine + CMP + H+ + Diphosphate | cytoplasm | 6.3.2.5 | 1091046.3.2664.peg | -